Cyanoamino acid metabolism - Piscinibacterium candidicorallinum
KEGG pathway pcaz00460
Organism: Piscinibacterium candidicorallinum (Prokaryotes > Bacteria > Betaproteobacteria > Piscinibacterium)
The steps and any description are KEGG's general ones. This genome's genes are matched to them by orthology.
Only part of this genome's gene assignments is listed here.
Class: Metabolism > Metabolism of other amino acids

[Reactions]
Glycine <=> L-Serine. 5,10-Methylenetetrahydrofolate + Glycine + H2O <=> Tetrahydrofolate + L-Serine (R00945, EC 2.1.2.1). Catalysed by glycine hydroxymethyltransferase: glyA (ACMDW7_14420).
